L-arginine biosynthesis in Tepidicella xavieri

Class: Amino-acid biosynthesis. Proteins placed by automatic annotation (unreviewed entries).

Sub-pathway: N(2)-acetyl-L-ornithine from L-glutamate
Step 1 of 4: amino-acid N-acetyltransferase (EC 2.3.1.1). Genes: argA (DFR43_104146, A0A4R6UGJ1)
  L-glutamate + acetyl-CoA = N-acetyl-L-glutamate + CoA + H(+) [RHEA:24292]
Step 1 of 4: amino-acid N-acetyltransferase (EC 2.3.1.1); glutamate N-acetyltransferase (EC 2.3.1.35). Genes: argJ (DFR43_107119, A0A4R6U9R4)
  L-glutamate + acetyl-CoA = N-acetyl-L-glutamate + CoA + H(+) [RHEA:24292]
  N(2)-acetyl-L-ornithine + L-glutamate = N-acetyl-L-glutamate + L-ornithine [RHEA:15349]
Step 2 of 4: acetylglutamate kinase (EC 2.7.2.8). Genes: argB (DFR43_11237, A0A4R6U4G2)
  N-acetyl-L-glutamate + ATP = N-acetyl-L-glutamyl 5-phosphate + ADP [RHEA:14629]
Step 3 of 4: N-acetyl-gamma-glutamyl-phosphate reductase (EC 1.2.1.38). Genes: argC (DFR43_1114, A0A4R6U5J6)
  N-acetyl-L-glutamate 5-semialdehyde + phosphate + NADP(+) = N-acetyl-L-glutamyl 5-phosphate + NADPH + H(+) [RHEA:21588]
Step 4 of 4: acetylornithine transaminase (EC 2.6.1.11). Genes: argD (DFR43_11086, A0A4R6U606)
  N(2)-acetyl-L-ornithine + 2-oxoglutarate = N-acetyl-L-glutamate 5-semialdehyde + L-glutamate [RHEA:18049]

Sub-pathway: carbamoyl phosphate from bicarbonate
Step 1 of 1: carbamoyl-phosphate synthase (glutamine-hydrolyzing) (EC 6.3.5.5). Genes: carA (DFR43_10517, A0A4R6UAL3)
  hydrogencarbonate + L-glutamine + 2 ATP + H2O = carbamoyl phosphate + L-glutamate + 2 ADP + phosphate + 2 H(+) [RHEA:18633]
  L-glutamine + H2O = L-glutamate + NH4(+) [RHEA:15889]
Step 1 of 1: carbamoyl-phosphate synthase (glutamine-hydrolyzing) (EC 6.3.5.5); carbamoyl-phosphate synthase (ammonia) (EC 6.3.4.16). Genes: carB (DFR43_10516, A0A4R6UET0)
  hydrogencarbonate + L-glutamine + 2 ATP + H2O = carbamoyl phosphate + L-glutamate + 2 ADP + phosphate + 2 H(+) [RHEA:18633]
  hydrogencarbonate + NH4(+) + 2 ATP = carbamoyl phosphate + 2 ADP + phosphate + 2 H(+) [RHEA:18029]

Sub-pathway: L-arginine from L-ornithine and carbamoyl phosphate
Step 1 of 3: ornithine carbamoyltransferase (EC 2.1.3.3). Genes: DFR43_11087 (A0A4R6U6M0)
  carbamoyl phosphate + L-ornithine = L-citrulline + phosphate + H(+) [RHEA:19513]
Step 2 of 3: argininosuccinate synthase (EC 6.3.4.5). Genes: argG (DFR43_10462, A0A4R6UBF4)
  L-citrulline + L-aspartate + ATP = 2-(N(omega)-L-arginino)succinate + AMP + diphosphate + H(+) [RHEA:10932]
Step 3 of 3: argininosuccinate lyase (EC 4.3.2.1). Genes: argH (DFR43_1123, A0A4R6U6D4)
  2-(N(omega)-L-arginino)succinate = fumarate + L-arginine [RHEA:24020]
